RNA processing > mRNA silencing
Hordeum vulgare, MapMan bin assignment (PLAZA 5.0)

Identifier: 16.9
Parent bin: RNA processing
Child terms with annotated genes: RNA processing > mRNA silencing > transacting siRNA pathway (6); RNA processing > mRNA silencing > miRNA pathway (26); RNA processing > mRNA silencing > miRNA/siRNA methyltransferase (HEN1) (1)

RNA processing > mRNA silencing > transacting siRNA pathway (6):
Horvu_MOREX_7H01G063200, Horvu_MOREX_1H01G397000, Horvu_MOREX_3H01G318400, Horvu_MOREX_6H01G366000, Horvu_MOREX_2H01G533300, Horvu_MOREX_3H01G655200

RNA processing > mRNA silencing > miRNA pathway (26):
- Horvu_MOREX_5H01G661200
- Horvu_MOREX_7H01G201100
- Horvu_MOREX_5H01G661100
- Horvu_MOREX_7H01G035800
- Horvu_MOREX_6H01G387100
- Horvu_MOREX_4H01G455600
- Horvu_MOREX_2H01G704100
- Horvu_MOREX_1H01G214000
- Horvu_MOREX_6H01G481100
- Horvu_MOREX_7H01G493800
- Horvu_MOREX_7H01G731100
- Horvu_MOREX_4H01G163800
- Horvu_MOREX_7H01G317100
- Horvu_MOREX_4H01G505600
- Horvu_MOREX_6H01G245400
- Horvu_MOREX_2H01G583500
- Horvu_MOREX_6H01G075600
- Horvu_MOREX_3H01G528400
- Horvu_MOREX_3H01G283600
- Horvu_MOREX_6H01G597500
- Horvu_MOREX_5H01G257500
- Horvu_MOREX_7H01G282300
- Horvu_MOREX_6H01G144300
- Horvu_MOREX_6H01G609800
- Horvu_MOREX_7H01G585000
- Horvu_MOREX_3H01G487900

RNA processing > mRNA silencing > miRNA/siRNA methyltransferase (HEN1) (1):
- Horvu_MOREX_2H01G357000
